Organism: Ophiocordyceps camponoti-rufipedis. Proteins placed by automatic annotation (unreviewed entries).

Sub-pathway: 5-amino-1-(5-phospho-D-ribosyl)imidazole from N(2)-formyl-N(1)-(5-phospho-D-ribosyl)glycinamide
Step 1 of 2: phosphoribosylformylglycinamidine synthase (EC 6.3.5.3). Genes: CDD80_6000 (A0A2C5YS59)
  N(2)-formyl-N(1)-(5-phospho-beta-D-ribosyl)glycinamide + L-glutamine + ATP + H2O = 2-formamido-N(1)-(5-O-phospho-beta-D-ribosyl)acetamidine + L-glutamate + ADP + phosphate + H(+) [RHEA:17129]
Step 2 of 2: phosphoribosylformylglycinamidine cyclo-ligase (EC 6.3.3.1); phosphoribosylamine--glycine ligase (EC 6.3.4.13). Genes: CDD80_3881 (A0A2C5ZKH0)
  2-formamido-N(1)-(5-O-phospho-beta-D-ribosyl)acetamidine + ATP = 5-amino-1-(5-phospho-beta-D-ribosyl)imidazole + ADP + phosphate + H(+) [RHEA:23032]
  5-phospho-beta-D-ribosylamine + glycine + ATP = N(1)-(5-phospho-beta-D-ribosyl)glycinamide + ADP + phosphate + H(+) [RHEA:17453]

Sub-pathway: 5-amino-1-(5-phospho-D-ribosyl)imidazole-4-carboxylate from 5-amino-1-(5-phospho-D-ribosyl)imidazole (carboxylase route)
Step 1 of 1: phosphoribosylaminoimidazole carboxylase (EC 4.1.1.21). Genes: CDD80_3400 (A0A2C5YPD9)
  5-amino-1-(5-phospho-D-ribosyl)imidazole-4-carboxylate + H(+) = 5-amino-1-(5-phospho-beta-D-ribosyl)imidazole + CO2 [RHEA:10792]

Sub-pathway: 5-amino-1-(5-phospho-D-ribosyl)imidazole-4-carboxamide from 5-amino-1-(5-phospho-D-ribosyl)imidazole-4-carboxylate
Step 2 of 2: adenylosuccinate lyase (EC 4.3.2.2). Genes: CDD80_6214 (A0A2C5YQY3)
  (2S)-2-[5-amino-1-(5-phospho-beta-D-ribosyl)imidazole-4-carboxamido]succinate = 5-amino-1-(5-phospho-beta-D-ribosyl)imidazole-4-carboxamide + fumarate [RHEA:23920]
  N(6)-(1,2-dicarboxyethyl)-AMP = fumarate + AMP [RHEA:16853]

Sub-pathway: IMP from 5-formamido-1-(5-phospho-D-ribosyl)imidazole-4-carboxamide
Step 1 of 1: IMP cyclohydrolase (EC 3.5.4.10); phosphoribosylaminoimidazolecarboxamide formyltransferase (EC 2.1.2.3). Genes: CDD80_5406 (A0A2C5XZG9)
  IMP + H2O = 5-formamido-1-(5-phospho-D-ribosyl)imidazole-4-carboxamide [RHEA:18445]
  (6R)-10-formyltetrahydrofolate + 5-amino-1-(5-phospho-beta-D-ribosyl)imidazole-4-carboxamide = 5-formamido-1-(5-phospho-D-ribosyl)imidazole-4-carboxamide + (6S)-5,6,7,8-tetrahydrofolate [RHEA:22192]

Sub-pathway: N(1)-(5-phospho-D-ribosyl)glycinamide from 5-phospho-alpha-D-ribose 1-diphosphate
Step 1 of 2: amidophosphoribosyltransferase (EC 2.4.2.14). Genes: CDD80_6797 (A0A2C5XTX7)
  5-phospho-beta-D-ribosylamine + L-glutamate + diphosphate = 5-phospho-alpha-D-ribose 1-diphosphate + L-glutamine + H2O [RHEA:14905]

Not placed at a step:
Other members. Genes: CDD80_3392 (A0A2C5ZJF0)

Pathway: IMP biosynthesis via de novo pathway (purine metabolism) in Ophiocordyceps camponoti-rufipedis.
